A KEGG organism pathway
Organism: Streptococcus infantarius subsp. infantarius (Prokaryotes > Bacteria > Bacilli > Streptococcus)
Genes are placed on KEGG's reference pathway by orthology. The organism may not use every step.

Reaction sequence 1 (genes listed for only part of it):
Step 1: Malonyl-[acyl-carrier protein] => Malonyl-[acp] methyl ester. Reaction R09543. No gene is listed for this step.
Step 2: Malonyl-[acp] methyl ester => 3-Ketoglutaryl-[acp] methyl ester. Malonyl-[acp] methyl ester + Malonyl-[acyl-carrier protein] <=> 3-Ketoglutaryl-[acp] methyl ester + CO2 + Acyl-carrier protein (R10115, EC 2.3.1.179). Catalysed by 3-oxoacyl-[acyl-carrier-protein] synthase II: fabF (Sinf_0320).
Step 3: 3-Ketoglutaryl-[acp] methyl ester => 3-Hydroxyglutaryl-[acp] methyl ester. 3-Ketoglutaryl-[acp] methyl ester + NADPH + H+ <=> 3-Hydroxyglutaryl-[acp] methyl ester + NADP+ (R10116, EC 1.1.1.100). Catalysed by 3-oxoacyl-[acyl-carrier protein] reductase: fabG (Sinf_1465), fabG (Sinf_0319).
Step 4: 3-Hydroxyglutaryl-[acp] methyl ester => Enoylglutaryl-[acp] methyl ester. 3-Hydroxyglutaryl-[acp] methyl ester <=> Enoylglutaryl-[acp] methyl ester + H2O (R10117, EC 4.2.1.59). Catalysed by 3-hydroxyacyl-[acyl-carrier-protein] dehydratase: fabZ (Sinf_0322).
Step 5: Enoylglutaryl-[acp] methyl ester => Glutaryl-[acp] methyl ester. Reaction R10118. No gene is listed for this step.
Step 6: Glutaryl-[acp] methyl ester => 3-Ketopimeloyl-[acp] methyl ester. Glutaryl-[acp] methyl ester + Malonyl-[acyl-carrier protein] <=> 3-Ketopimeloyl-[acp] methyl ester + CO2 + Acyl-carrier protein (R10119, EC 2.3.1.179). Catalysed by 3-oxoacyl-[acyl-carrier-protein] synthase II: fabF.
Step 7: 3-Ketopimeloyl-[acp] methyl ester => 3-Hydroxypimeloyl-[acp] methyl ester. 3-Ketopimeloyl-[acp] methyl ester + NADPH + H+ <=> 3-Hydroxypimeloyl-[acp] methyl ester + NADP+ (R10120, EC 1.1.1.100). Catalysed by 3-oxoacyl-[acyl-carrier protein] reductase: fabG.
Step 8: 3-Hydroxypimeloyl-[acp] methyl ester => Enoylpimeloyl-[acp] methyl ester. 3-Hydroxypimeloyl-[acp] methyl ester <=> Enoylpimeloyl-[acp] methyl ester + H2O (R10121, EC 4.2.1.59). Catalysed by 3-hydroxyacyl-[acyl-carrier-protein] dehydratase: fabZ.
Step 9: Enoylpimeloyl-[acp] methyl ester => Pimeloyl-[acyl-carrier protein] methyl ester. Reaction R10122. No gene is listed for this step.
Step 10: Pimeloyl-[acyl-carrier protein] methyl ester => Pimeloyl-[acyl-carrier protein]. Reaction R09725. No gene is listed for this step.

Further reactions:
  Biotin => Biotinyl-5'-AMP. ATP + Biotin <=> Diphosphate + Biotinyl-5'-AMP (R01074, EC 6.3.4.15). Catalysed by BirA family transcriptional regulator, biotin operon repressor / biotin---[acetyl-CoA-carboxylase] ligase: birA (Sinf_0598).
  Biotinyl-5'-AMP => Holo-[carboxylase]. Biotinyl-5'-AMP + Apo-[carboxylase] <=> AMP + Holo-[carboxylase] (R05145, EC 6.3.4.15). Catalysed by BirA family transcriptional regulator, biotin operon repressor / biotin---[acetyl-CoA-carboxylase] ligase: birA.

Compounds on the reference map, across all species:
L-Lysine; Urea; Biotin; 7,8-Diaminononanoate; Pimeloyl-CoA; 8-Amino-7-oxononanoate; Malonyl-[acyl-carrier protein]; Biotinyl-CoA; Dethiobiotin; Pimelate; Biocytin; Biotinyl-5'-AMP; Holo-[carboxylase]; Malonyl-[acp] methyl ester; Pimeloyl-[acyl-carrier protein]; Pimeloyl-[acyl-carrier protein] methyl ester; 3-Ketoglutaryl-[acp] methyl ester; 3-Hydroxyglutaryl-[acp] methyl ester; Enoylglutaryl-[acp] methyl ester; Glutaryl-[acp] methyl ester; 3-Ketopimeloyl-[acp] methyl ester; 3-Hydroxypimeloyl-[acp] methyl ester; Enoylpimeloyl-[acp] methyl ester; Bisnorbiotin; Tetranorbiotin; Biotin sulfoxide; Biotin sulfone; Long-chain acyl-[acyl-carrier protein]; 8-Amino-7-(carboxyamino)nonanoate

This pathway is Biotin metabolism - Streptococcus infantarius subsp. infantarius.
KEGG pathway sif00780
Class: Metabolism > Metabolism of cofactors and vitamins

Biotin (vitamin H or vitamin B7) is the essential cofactor of biotin-dependent carboxylases, such as pyruvate carboxylase and acetyl-CoA carboxylase. Mammals cannot synthesize biotin, while in bacteria, fungi, and plants it is synthesized from pimelate thioester through different pathways. In E. coli and many organisms, pimelate thioester is derived from malonyl-ACP. The pathway starts with the methylation to malonyl-ACP methyl ester, followed by the fatty acid chain elongation cycle to form pimeloyl-ACP methyl ester, which is then demethylated to form pimeloyl-ACP. Pimeloyl-ACP is converted to biotin through the final four steps in the biotin bicyclic ring assembly, which are conserved among biotin-producing organisms. In B. subtilis, biotin is derived from pimeloyl-ACP formed by oxidative cleavage of long-chain acyl-ACPs. Some bacteria synthesize biotin from pimeloyl-CoA derived from pimelate. Biotin is covalently attached to biotin-dependent carboxylase by biotin protein ligase, also known as holocarboxylase synthase in mammals, to form an active holocarboxylase. After degradation of the biotinylated carboxylase into biocytin, it is further degraded by biotinidase to release free biotin, which is recycled in holocarboxylase synthesis. Biotin is catabolized by beta-oxidation of the valeric acid side chain or oxidation of sulfur in the heterocyclic ring.

Related pathways:
  Fatty acid biosynthesis; Lysine degradation
